A KEGG organism pathway
Organism: Camelus ferus (Wild Bactrian camel) (Eukaryotes > Animals > Mammals > Artiodactyla)
Genes are placed on KEGG's reference pathway by orthology. The organism may not use every step.

## Reaction sequence 1
1) Pyruvate + Thiamin diphosphate => 2-(alpha-Hydroxyethyl)thiamine diphosphate. Pyruvate + Thiamin diphosphate <=> 2-(alpha-Hydroxyethyl)thiamine diphosphate + CO2 (R00014, EC 1.2.4.1). Catalysed by pyruvate dehydrogenase E1 component subunit alpha: PDHA2 (102518857), PDHA1 (102524586); pyruvate dehydrogenase E1 component subunit beta: PDHB (102513176).
2) 2-(alpha-Hydroxyethyl)thiamine diphosphate + Enzyme N6-(lipoyl)lysine <=> [Dihydrolipoyllysine-residue acetyltransferase] S-acetyldihydrolipoyllysine + Thiamin diphosphate (R03270, EC 1.2.4.1). Catalysed by pyruvate dehydrogenase E1 component subunit alpha: PDHA2, PDHA1; pyruvate dehydrogenase E1 component subunit beta: PDHB.
3) [Dihydrolipoyllysine-residue acetyltransferase] S-acetyldihydrolipoyllysine => Acetyl-CoA + Enzyme N6-(dihydrolipoyl)lysine. Acetyl-CoA + Enzyme N6-(dihydrolipoyl)lysine <=> CoA + [Dihydrolipoyllysine-residue acetyltransferase] S-acetyldihydrolipoyllysine (R02569, EC 2.3.1.12). Catalysed by pyruvate dehydrogenase E2 component (dihydrolipoyllysine-residue acetyltransferase): DLAT (102522841).
Alternative to steps 1-3: Pyruvate => Acetyl-CoA. Pyruvate + CoA + NAD+ <=> Acetyl-CoA + CO2 + NADH + H+ (R00209, EC 1.2.1.104). Catalysed by pyruvate dehydrogenase E1 component subunit alpha: PDHA2, PDHA1; pyruvate dehydrogenase E1 component subunit beta: PDHB; dihydrolipoyl dehydrogenase: DLD (102522148); pyruvate dehydrogenase E2 component (dihydrolipoyllysine-residue acetyltransferase): DLAT.
4) Enzyme N6-(dihydrolipoyl)lysine <=> Enzyme N6-(lipoyl)lysine. Enzyme N6-(dihydrolipoyl)lysine + NAD+ <=> Enzyme N6-(lipoyl)lysine + NADH + H+ (R07618, EC 1.8.1.4). Catalysed by dihydrolipoyl dehydrogenase: DLD.

## Reaction sequence 2
1) Glycine + Lipoylprotein <=> [Protein]-S8-aminomethyldihydrolipoyllysine + CO2 (R03425, EC 1.4.4.2). Catalysed by glycine cleavage system P protein (glycine dehydrogenase): GLDC (102506963).
2) [Protein]-S8-aminomethyldihydrolipoyllysine + Tetrahydrofolate <=> Dihydrolipoylprotein + 5,10-Methylenetetrahydrofolate + Ammonia (R04125, EC 2.1.2.10). Catalysed by glycine cleavage system T protein (aminomethyltransferase): AMT (102507198).
3) Dihydrolipoylprotein <=> Lipoylprotein. Dihydrolipoylprotein + NAD+ <=> Lipoylprotein + NADH + H+ (R03815, EC 1.8.1.4). Catalysed by dihydrolipoyl dehydrogenase: DLD.
4) From the substrate of step 2: Glycine + Tetrahydrofolate => Ammonia + 5,10-Methylenetetrahydrofolate. Glycine + Tetrahydrofolate + NAD+ <=> 5,10-Methylenetetrahydrofolate + Ammonia + CO2 + NADH + H+ (R01221, EC 1.4.1.27). Catalysed by glycine cleavage system P protein (glycine dehydrogenase): GLDC; dihydrolipoyl dehydrogenase: DLD; glycine cleavage system T protein (aminomethyltransferase): AMT; glycine cleavage system H protein: 102513146, GCSH (102519014), 116661917, 116662238.

## Reaction sequence 3
1) Octanoyl-[acp] => [Glycine cleavage system H]-N6-octanoyl-L-lysine. Octanoyl-[acp] + Glycine cleavage system H <=> [Glycine cleavage system H]-N6-octanoyl-L-lysine + Acyl-carrier protein (R12428, EC 2.3.1.181). Catalysed by lipoyl(octanoyl) transferase 2: LIPT2 (102515672).
2) [Glycine cleavage system H]-N6-octanoyl-L-lysine => Dihydrolipoylprotein. [Glycine cleavage system H]-N6-octanoyl-L-lysine + [Fe-S] cluster scaffold protein carrying a [4Fe-4S]2+ cluster + 2 S-Adenosyl-L-methionine + 2 Reduced [2Fe-2S] ferredoxin + 8 H+ <=> Dihydrolipoylprotein + [Fe-S] cluster scaffold protein + 2 Hydrogen sulfide + 4 Fe2+ + 2 L-Methionine + 2 5'-Deoxyadenosine + 2 Oxidized [2Fe-2S] ferredoxin (R12424, EC 2.8.1.8). Catalysed by lipoyl synthase: LIAS (102517147).

## Further reactions
[Lipoyl-carrier protein E2]-N6-octanoyl-L-lysine => Enzyme N6-(dihydrolipoyl)lysine. [Lipoyl-carrier protein E2]-N6-octanoyl-L-lysine + [Fe-S] cluster scaffold protein carrying a [4Fe-4S]2+ cluster + 2 S-Adenosyl-L-methionine + 2 Reduced [2Fe-2S] ferredoxin + 8 H+ <=> Enzyme N6-(dihydrolipoyl)lysine + [Fe-S] cluster scaffold protein + 2 Hydrogen sulfide + 4 Fe2+ + 2 L-Methionine + 2 5'-Deoxyadenosine + 2 Oxidized [2Fe-2S] ferredoxin (R12423, EC 2.8.1.8). Catalysed by lipoyl synthase: LIAS.
Links Enzyme N6-(dihydrolipoyl)lysine + 2-Methylpropanoyl-CoA and [Dihydrolipoyllysine-residue (2-methylpropanoyl)transferase] S-(2-methylpropanoyl)dihydrolipoyllysine. 2-Methylpropanoyl-CoA + Enzyme N6-(dihydrolipoyl)lysine <=> CoA + [Dihydrolipoyllysine-residue (2-methylpropanoyl)transferase] S-(2-methylpropanoyl)dihydrolipoyllysine (R02662, EC 2.3.1.168). Catalysed by 2-oxoisovalerate dehydrogenase E2 component (dihydrolipoyl transacylase): DBT (102517073).
Links Enzyme N6-(dihydrolipoyl)lysine + (S)-2-Methylbutanoyl-CoA and [Dihydrolipoyllysine-residue (2-methylpropanoyl)transferase] S-(2-methylbutanoyl)dihydrolipoyllysine. (S)-2-Methylbutanoyl-CoA + Enzyme N6-(dihydrolipoyl)lysine <=> CoA + [Dihydrolipoyllysine-residue (2-methylpropanoyl)transferase] S-(2-methylbutanoyl)dihydrolipoyllysine (R03174, EC 2.3.1.168). Catalysed by 2-oxoisovalerate dehydrogenase E2 component (dihydrolipoyl transacylase): DBT.
Links Enzyme N6-(dihydrolipoyl)lysine + 3-Methylbutanoyl-CoA and [Dihydrolipoyllysine-residue (2-methylpropanoyl)transferase] S-(3-methylbutanoyl)dihydrolipoyllysine. 3-Methylbutanoyl-CoA + Enzyme N6-(dihydrolipoyl)lysine <=> CoA + [Dihydrolipoyllysine-residue (2-methylpropanoyl)transferase] S-(3-methylbutanoyl)dihydrolipoyllysine (R04097, EC 2.3.1.168). Catalysed by 2-oxoisovalerate dehydrogenase E2 component (dihydrolipoyl transacylase): DBT.
2-Oxoglutarate + Thiamin diphosphate => 3-Carboxy-1-hydroxypropyl-ThPP. 2-Oxoglutarate + Thiamin diphosphate <=> 3-Carboxy-1-hydroxypropyl-ThPP + CO2 (R00621, EC 1.2.4.2). Catalysed by 2-oxoglutarate dehydrogenase E1 component: OGDHL (102516802), OGDH (102523282).
3-Carboxy-1-hydroxypropyl-ThPP + Enzyme N6-(lipoyl)lysine <=> [Dihydrolipoyllysine-residue succinyltransferase] S-succinyldihydrolipoyllysine + Thiamin diphosphate (R03316, EC 1.2.4.2). Catalysed by 2-oxoglutarate dehydrogenase E1 component: OGDHL, OGDH.
Links Thiamin diphosphate + 3-Methyl-2-oxobutanoic acid and 2-Methyl-1-hydroxypropyl-ThPP. 3-Methyl-2-oxobutanoic acid + Thiamin diphosphate <=> 2-Methyl-1-hydroxypropyl-ThPP + CO2 (R07599, EC 1.2.4.4). Catalysed by 2-oxoisovalerate dehydrogenase E1 component subunit alpha: BCKDHA (102504954); 2-oxoisovalerate dehydrogenase E1 component subunit beta: BCKDHB (102512847).
Links 2-Methyl-1-hydroxypropyl-ThPP + Enzyme N6-(lipoyl)lysine and Thiamin diphosphate + [Dihydrolipoyllysine-residue (2-methylpropanoyl)transferase] S-(2-methylpropanoyl)dihydrolipoyllysine. 2-Methyl-1-hydroxypropyl-ThPP + Enzyme N6-(lipoyl)lysine <=> [Dihydrolipoyllysine-residue (2-methylpropanoyl)transferase] S-(2-methylpropanoyl)dihydrolipoyllysine + Thiamin diphosphate (R07600, EC 1.2.4.4). Catalysed by 2-oxoisovalerate dehydrogenase E1 component subunit alpha: BCKDHA; 2-oxoisovalerate dehydrogenase E1 component subunit beta: BCKDHB.
Links Thiamin diphosphate + 4-Methyl-2-oxopentanoate and 3-Methyl-1-hydroxybutyl-ThPP. 4-Methyl-2-oxopentanoate + Thiamin diphosphate <=> 3-Methyl-1-hydroxybutyl-ThPP + CO2 (R07601, EC 1.2.4.4). Catalysed by 2-oxoisovalerate dehydrogenase E1 component subunit alpha: BCKDHA; 2-oxoisovalerate dehydrogenase E1 component subunit beta: BCKDHB.
Links 3-Methyl-1-hydroxybutyl-ThPP + Enzyme N6-(lipoyl)lysine and Thiamin diphosphate + [Dihydrolipoyllysine-residue (2-methylpropanoyl)transferase] S-(3-methylbutanoyl)dihydrolipoyllysine. 3-Methyl-1-hydroxybutyl-ThPP + Enzyme N6-(lipoyl)lysine <=> [Dihydrolipoyllysine-residue (2-methylpropanoyl)transferase] S-(3-methylbutanoyl)dihydrolipoyllysine + Thiamin diphosphate (R07602, EC 1.2.4.4). Catalysed by 2-oxoisovalerate dehydrogenase E1 component subunit alpha: BCKDHA; 2-oxoisovalerate dehydrogenase E1 component subunit beta: BCKDHB.
Links Thiamin diphosphate + (S)-3-Methyl-2-oxopentanoic acid and 2-Methyl-1-hydroxybutyl-ThPP. (S)-3-Methyl-2-oxopentanoic acid + Thiamin diphosphate <=> 2-Methyl-1-hydroxybutyl-ThPP + CO2 (R07603, EC 1.2.4.4). Catalysed by 2-oxoisovalerate dehydrogenase E1 component subunit alpha: BCKDHA; 2-oxoisovalerate dehydrogenase E1 component subunit beta: BCKDHB.
Links 2-Methyl-1-hydroxybutyl-ThPP + Enzyme N6-(lipoyl)lysine and Thiamin diphosphate + [Dihydrolipoyllysine-residue (2-methylpropanoyl)transferase] S-(2-methylbutanoyl)dihydrolipoyllysine. 2-Methyl-1-hydroxybutyl-ThPP + Enzyme N6-(lipoyl)lysine <=> [Dihydrolipoyllysine-residue (2-methylpropanoyl)transferase] S-(2-methylbutanoyl)dihydrolipoyllysine + Thiamin diphosphate (R07604, EC 1.2.4.4). Catalysed by 2-oxoisovalerate dehydrogenase E1 component subunit alpha: BCKDHA; 2-oxoisovalerate dehydrogenase E1 component subunit beta: BCKDHB.
Thiamin diphosphate + 2-Oxoadipate => 4-Carboxy-1-hydroxybutyryl-ThPP. 2-Oxoadipate + Thiamin diphosphate <=> 4-Carboxy-1-hydroxybutyryl-ThPP + CO2 (R13166, EC 1.2.4.-). Catalysed by 2-oxoadipate dehydrogenase E1 component: DHTKD1 (102505405).
4-Carboxy-1-hydroxybutyryl-ThPP + Enzyme N6-(lipoyl)lysine <=> [Dihydrolipoyllysine-residue succinyltransferase] S-glutaryldihydrolipoyllysine + Thiamin diphosphate (R13167, EC 1.2.4.-). Catalysed by 2-oxoadipate dehydrogenase E1 component: DHTKD1.
[Dihydrolipoyllysine-residue succinyltransferase] S-glutaryldihydrolipoyllysine => Enzyme N6-(dihydrolipoyl)lysine + Glutaryl-CoA. Glutaryl-CoA + Enzyme N6-(dihydrolipoyl)lysine <=> CoA + [Dihydrolipoyllysine-residue succinyltransferase] S-glutaryldihydrolipoyllysine (R02571, EC 2.3.1.61). Catalysed by 2-oxoglutarate dehydrogenase E2 component (dihydrolipoamide succinyltransferase): DLST (102521324).
[Dihydrolipoyllysine-residue succinyltransferase] S-succinyldihydrolipoyllysine => Succinyl-CoA + Enzyme N6-(dihydrolipoyl)lysine. Succinyl-CoA + Enzyme N6-(dihydrolipoyl)lysine <=> CoA + [Dihydrolipoyllysine-residue succinyltransferase] S-succinyldihydrolipoyllysine (R02570, EC 2.3.1.61). Catalysed by 2-oxoglutarate dehydrogenase E2 component (dihydrolipoamide succinyltransferase): DLST.
(R)-Lipoate => Lipoyl-AMP. ATP + (R)-Lipoate <=> Diphosphate + Lipoyl-AMP (R07770, EC 6.3.1.20). Catalysed by medium-chain acyl-CoA ligase / lipoate-activating enzyme: ACSM1 (102504896).

Name of this pathway: Lipoic acid metabolism - Camelus ferus (Wild Bactrian camel)
KEGG pathway cfr00785
Class: Metabolism > Metabolism of cofactors and vitamins

## Modules complete in this genome
Glycine cleavage system (M00621)
Pyruvate oxidation, pyruvate => acetyl-CoA (M00307)
Lipoic acid biosynthesis, eukaryotes, octanoyl-ACP => dihydrolipoyl-H (M00882)
